Glycolysis in Sulfuriflexus mobilis aks1

Genome GCF_003967195.1 (Gammaproteobacteria); 12 of 18 orthologous groups present.

- Glk, Glucokinase (COG0837; EC 2.7.1.2): EL386_RS06385 (WP_172597643.1, 333 aa)
- Pgi, Glucose-6-phosphate isomerase (COG0166; EC 5.3.1.9): EL386_RS06380 (WP_126454532.1, 551 aa), EL386_RS08750 (WP_126455366.1, 548 aa)
- PfkA, 6-phosphofructokinase, ATP- or PPi-dependent (COG0205; EC 2.7.1.11;EC 2.7.1.90): EL386_RS13170 (WP_126456692.1, 447 aa)
- RbsK, 6-phosphofructokinase, ribokinase family (COG0524; EC 2.7.1.11): EL386_RS02095 (WP_126452814.1, 310 aa), EL386_RS07845 (WP_126455048.1, 292 aa), EL386_RS15410 (WP_126457128.1, 301 aa)
- Fba, Fructose bisphosphate aldolase, class II (COG0191; EC 4.1.2.13): EL386_RS01665 (WP_126452651.1, 354 aa), EL386_RS05980 (WP_126454389.1, 391 aa)
- FbaB, Fructose bisphosphate aldolase, class IA (COG1830; EC 4.1.2.13): EL386_RS12655 (WP_126456599.1, 349 aa)
- TpiA, Triosephosphate isomerase (COG0149; EC 5.3.1.1): EL386_RS06580 (WP_126454606.1, 251 aa)
- GapA, Glyceraldehyde-3-phosphate dehydrogenase (COG0057; EC 1.2.1.12): EL386_RS01650 (WP_126452644.1, 334 aa)
- Pgk, 3-phosphoglycerate kinase (COG0126; EC 2.7.2.3): EL386_RS01655 (WP_126452647.1, 392 aa)
- GpmI, Phosphoglycerate mutase, BPG-independent (COG0696; EC 5.4.2.12): EL386_RS00190 (WP_126452103.1, 516 aa), EL386_RS06115 (WP_126454443.1, 528 aa)
- Eno, Enolase (COG0148; EC 4.2.1.11): EL386_RS09205 (WP_126455527.1, 428 aa)
- PykF, Pyruvate kinase (COG0469; EC 2.7.1.40): EL386_RS01660 (WP_126452649.1, 482 aa)
Not found in this genome: Hxk (COG5026), OxdD (COG2140), Pfk2 (COG4809), Fba1 (COG3588), GpmA (COG0588), ApgM (COG3635)
